A KEGG organism pathway
Organism: Novibacillus thermophilus (Prokaryotes > Bacteria > Bacilli > Novibacillus)
The steps and any description are KEGG's general ones. This genome's genes are matched to them by orthology.

Reaction sequence 1:
(1) 5-(2-Hydroxyethyl)-4-methylthiazole => 4-Methyl-5-(2-phosphooxyethyl)thiazole. ATP + 5-(2-Hydroxyethyl)-4-methylthiazole <=> ADP + 4-Methyl-5-(2-phosphooxyethyl)thiazole (R04448, EC 2.7.1.50). Catalysed by hydroxyethylthiazole kinase: B0W44_14555.
(2) New starting compound: 4-Amino-5-hydroxymethyl-2-methylpyrimidine => 4-Amino-2-methyl-5-(phosphooxymethyl)pyrimidine. ATP + 4-Amino-5-hydroxymethyl-2-methylpyrimidine <=> ADP + 4-Amino-2-methyl-5-(phosphooxymethyl)pyrimidine (R03471, EC 2.7.1.49). Catalysed by hydroxymethylpyrimidine/phosphomethylpyrimidine kinase: B0W44_14560.
(3) 4-Amino-2-methyl-5-(phosphooxymethyl)pyrimidine => 4-Amino-5-hydroxymethyl-2-methylpyrimidine diphosphate. ATP + 4-Amino-2-methyl-5-(phosphooxymethyl)pyrimidine <=> ADP + 4-Amino-5-hydroxymethyl-2-methylpyrimidine diphosphate (R04509, EC 2.7.4.7). Catalysed by hydroxymethylpyrimidine/phosphomethylpyrimidine kinase: B0W44_14560.
(4) 4-Amino-5-hydroxymethyl-2-methylpyrimidine diphosphate + 4-Methyl-5-(2-phosphooxyethyl)thiazole => Thiamin monophosphate. 4-Amino-5-hydroxymethyl-2-methylpyrimidine diphosphate + 4-Methyl-5-(2-phosphooxyethyl)thiazole <=> Diphosphate + Thiamin monophosphate (R03223, EC 2.5.1.3). Catalysed by thiamine-phosphate pyrophosphorylase: B0W44_14550.

Reaction sequence 2 (genes listed for only part of it):
(1) Sulfur-carrier protein => Adenylyl-[sulfur-carrier protein]. Reaction R07459. No gene is listed for this step.
(2) Adenylyl-[sulfur-carrier protein] => Thiocarboxy-[sulfur-carrier protein]. [Enzyme]-S-sulfanylcysteine + Adenylyl-[sulfur-carrier protein] + Reduced acceptor <=> AMP + Thiocarboxy-[sulfur-carrier protein] + [Enzyme]-cysteine + Acceptor (R07461, EC 2.8.1.4). Catalysed by tRNA uracil 4-sulfurtransferase: B0W44_06370.
(3) New starting compound: Glycine => Iminoglycine. Reaction R07463. No gene is listed for this step.
(4) 1-Deoxy-D-xylulose 5-phosphate + Iminoglycine + Thiocarboxy-[sulfur-carrier protein] => 2-[(2R,5Z)-2-Carboxy-4-methylthiazol-5(2H)-ylidene]ethyl phosphate. 1-Deoxy-D-xylulose 5-phosphate + Iminoglycine + Thiocarboxy-[sulfur-carrier protein] <=> 2-[(2R,5Z)-2-Carboxy-4-methylthiazol-5(2H)-ylidene]ethyl phosphate + Sulfur-carrier protein + 2 H2O (R10247, EC 2.8.1.10). Catalysed by thiazole synthase: B0W44_17380.
(5) 2-[(2R,5Z)-2-Carboxy-4-methylthiazol-5(2H)-ylidene]ethyl phosphate <=> 2-(2-Carboxy-4-methylthiazol-5-yl)ethyl phosphate (R09977, EC 5.3.99.10). Catalysed by thiazole tautomerase (transcriptional regulator TenI): B0W44_17370.
(6) New starting compound: Aminoimidazole ribotide => 4-Amino-2-methyl-5-(phosphooxymethyl)pyrimidine. Reaction R03472. No gene is listed for this step.
(7) 4-Amino-2-methyl-5-(phosphooxymethyl)pyrimidine => 4-Amino-5-hydroxymethyl-2-methylpyrimidine diphosphate. Reaction R04509 (B0W44_14560), as in step 3 of reaction sequence 1.
(8) 4-Amino-5-hydroxymethyl-2-methylpyrimidine diphosphate + 2-(2-Carboxy-4-methylthiazol-5-yl)ethyl phosphate => Thiamin monophosphate. 4-Amino-5-hydroxymethyl-2-methylpyrimidine diphosphate + 2-(2-Carboxy-4-methylthiazol-5-yl)ethyl phosphate <=> Thiamin monophosphate + Diphosphate + CO2 (R10712, EC 2.5.1.3). Catalysed by thiamine-phosphate pyrophosphorylase: B0W44_14550.
(9) Thiamin monophosphate => Thiamin diphosphate. Reaction R00617. No gene is listed for this step.

Further reactions:
  Thiamin monophosphate => Thiamine. Thiamin monophosphate + H2O <=> Thiamine + Orthophosphate (R02135, EC 3.1.3.1, 3.1.3.100). Catalysed by alkaline phosphatase: B0W44_09550; ribosome biogenesis GTPase / thiamine phosphate phosphatase: B0W44_06960.
  Thiamine => Thiamin diphosphate. ATP + Thiamine <=> AMP + Thiamin diphosphate (R00619, EC 2.7.6.2). Catalysed by thiamine pyrophosphokinase: B0W44_06970.
  Thiamin diphosphate => Thiamin monophosphate. Thiamin diphosphate + H2O <=> Thiamin monophosphate + Orthophosphate (R00615, EC 3.6.1.-). Catalysed by ribosome biogenesis GTPase / thiamine phosphate phosphatase: B0W44_06960.
  Thiamin diphosphate => Thiamin triphosphate. Thiamin diphosphate + ADP <=> Thiamin triphosphate + AMP (R11319, EC 2.7.4.3). Catalysed by adenylate kinase: B0W44_00785.
  Thiamine => 4-Amino-5-hydroxymethyl-2-methylpyrimidine + 5-(2-Hydroxyethyl)-4-methylthiazole. Thiamine + H2O <=> 4-Amino-5-hydroxymethyl-2-methylpyrimidine + 5-(2-Hydroxyethyl)-4-methylthiazole + H+ (R02133, EC 3.5.99.2). Catalysed by thiaminase (transcriptional activator TenA): B0W44_01870, B0W44_09995.
  4-Amino-5-aminomethyl-2-methylpyrimidine => 4-Amino-5-hydroxymethyl-2-methylpyrimidine. 4-Amino-5-aminomethyl-2-methylpyrimidine + H2O <=> 4-Amino-5-hydroxymethyl-2-methylpyrimidine + Ammonia (R09993, EC 3.5.99.2). Catalysed by thiaminase (transcriptional activator TenA): B0W44_01870, B0W44_09995.
  D-Glyceraldehyde 3-phosphate + Pyruvate => 1-Deoxy-D-xylulose 5-phosphate. Pyruvate + D-Glyceraldehyde 3-phosphate <=> 1-Deoxy-D-xylulose 5-phosphate + CO2 (R05636, EC 2.2.1.7). Catalysed by 1-deoxy-D-xylulose-5-phosphate synthase: B0W44_13360.
  [Enzyme]-cysteine + L-Cysteine => [Enzyme]-S-sulfanylcysteine. [Enzyme]-cysteine + L-Cysteine <=> [Enzyme]-S-sulfanylcysteine + L-Alanine (R07460, EC 2.8.1.7). Catalysed by cysteine desulfurase: B0W44_05085, B0W44_06365.

The pathway described above: Thiamine metabolism - Novibacillus thermophilus
KEGG pathway ntr00730
Class: Metabolism > Metabolism of cofactors and vitamins

Modules complete in this genome:
  Thiamine salvage pathway, HMP/HET => TMP (M00899)
